Organism: Methylomonas koyamae. Proteins placed by automatic annotation (unreviewed entries).

Member: 3-deoxy-8-phosphooctulonate synthase (EC 2.5.1.55). Genes: kdsA (A1355_00680, A0A177N8M2)
  D-arabinose 5-phosphate + phosphoenolpyruvate + H2O = 3-deoxy-alpha-D-manno-2-octulosonate-8-phosphate + phosphate [RHEA:14053]

Pathway: lipopolysaccharide biosynthesis (bacterial outer membrane biogenesis) in Methylomonas koyamae.
